Biotin metabolism - Lentibacter algarum
KEGG pathway lalg00780
Organism: Lentibacter algarum (Prokaryotes > Bacteria > Alphaproteobacteria > Lentibacter)
Genes are placed on KEGG's reference pathway by orthology. The organism may not use every step.
Class: Metabolism > Metabolism of cofactors and vitamins

Pimeloyl-ACP biosynthesis, BioC-BioH pathway, malonyl-ACP => pimeloyl-ACP (module M00572, partly present)
1. Malonyl-[acyl-carrier protein] => Malonyl-[acp] methyl ester. Reaction R09543. No gene is listed for this step.
2. Malonyl-[acp] methyl ester => 3-Ketoglutaryl-[acp] methyl ester. Malonyl-[acp] methyl ester + Malonyl-[acyl-carrier protein] <=> 3-Ketoglutaryl-[acp] methyl ester + CO2 + Acyl-carrier protein (R10115, EC 2.3.1.179, 2.3.1.41). Catalysed by 3-oxoacyl-[acyl-carrier-protein] synthase I: fabB (LentiSH36_00738); 3-oxoacyl-[acyl-carrier-protein] synthase II: fabF2 (LentiSH36_01425).
3. 3-Ketoglutaryl-[acp] methyl ester => 3-Hydroxyglutaryl-[acp] methyl ester. 3-Ketoglutaryl-[acp] methyl ester + NADPH + H+ <=> 3-Hydroxyglutaryl-[acp] methyl ester + NADP+ (R10116, EC 1.1.1.100). Catalysed by 3-oxoacyl-[acyl-carrier protein] reductase: LentiSH36_01005, fabG (LentiSH36_01428), LentiSH36_02414.
4. 3-Hydroxyglutaryl-[acp] methyl ester => Enoylglutaryl-[acp] methyl ester. 3-Hydroxyglutaryl-[acp] methyl ester <=> Enoylglutaryl-[acp] methyl ester + H2O (R10117, EC 4.2.1.59). Catalysed by 3-hydroxyacyl-[acyl-carrier-protein] dehydratase: fabZ (LentiSH36_01337).
5. Enoylglutaryl-[acp] methyl ester => Glutaryl-[acp] methyl ester. Enoylglutaryl-[acp] methyl ester + NADPH + H+ <=> Glutaryl-[acp] methyl ester + NADP+ (R10118, EC 1.3.1.10). Catalysed by enoyl-[acyl-carrier protein] reductase I: fabI1 (LentiSH36_00739), fabI2 (LentiSH36_01321).
6. Glutaryl-[acp] methyl ester => 3-Ketopimeloyl-[acp] methyl ester. Glutaryl-[acp] methyl ester + Malonyl-[acyl-carrier protein] <=> 3-Ketopimeloyl-[acp] methyl ester + CO2 + Acyl-carrier protein (R10119, EC 2.3.1.179, 2.3.1.41). Catalysed by 3-oxoacyl-[acyl-carrier-protein] synthase I: fabB; 3-oxoacyl-[acyl-carrier-protein] synthase II: fabF2.
7. 3-Ketopimeloyl-[acp] methyl ester => 3-Hydroxypimeloyl-[acp] methyl ester. 3-Ketopimeloyl-[acp] methyl ester + NADPH + H+ <=> 3-Hydroxypimeloyl-[acp] methyl ester + NADP+ (R10120, EC 1.1.1.100). Catalysed by 3-oxoacyl-[acyl-carrier protein] reductase: LentiSH36_01005, fabG, LentiSH36_02414.
8. 3-Hydroxypimeloyl-[acp] methyl ester => Enoylpimeloyl-[acp] methyl ester. 3-Hydroxypimeloyl-[acp] methyl ester <=> Enoylpimeloyl-[acp] methyl ester + H2O (R10121, EC 4.2.1.59). Catalysed by 3-hydroxyacyl-[acyl-carrier-protein] dehydratase: fabZ.
9. Enoylpimeloyl-[acp] methyl ester => Pimeloyl-[acyl-carrier protein] methyl ester. Enoylpimeloyl-[acp] methyl ester + NADPH + H+ <=> Pimeloyl-[acyl-carrier protein] methyl ester + NADP+ (R10122, EC 1.3.1.10). Catalysed by enoyl-[acyl-carrier protein] reductase I: fabI1, fabI2.
10. Pimeloyl-[acyl-carrier protein] methyl ester => Pimeloyl-[acyl-carrier protein]. Reaction R09725. No gene is listed for this step.

Further reactions
- Biotin => Biotinyl-5'-AMP. ATP + Biotin <=> Diphosphate + Biotinyl-5'-AMP (R01074, EC 6.3.4.15). Catalysed by BirA family transcriptional regulator, biotin operon repressor / biotin---[acetyl-CoA-carboxylase] ligase: birA (LentiSH36_00995).
- Biotinyl-5'-AMP => Holo-[carboxylase]. Biotinyl-5'-AMP + Apo-[carboxylase] <=> AMP + Holo-[carboxylase] (R05145, EC 6.3.4.15). Catalysed by BirA family transcriptional regulator, biotin operon repressor / biotin---[acetyl-CoA-carboxylase] ligase: birA.
